Organism: Methylocaldum marinum. Proteins placed by automatic annotation (unreviewed entries).

Member: phosphatidylglycerol--prolipoprotein diacylglyceryl transferase (EC 2.5.1.145). Genes: lgt (sS8_3761, A0A250KVK3), lgt (sS8_5569, A0A286P4B2)
  L-cysteinyl-[prolipoprotein] + a 1,2-diacyl-sn-glycero-3-phospho-(1'-sn-glycerol) = an S-1,2-diacyl-sn-glyceryl-L-cysteinyl-[prolipoprotein] + sn-glycerol 1-phosphate + H(+) [RHEA:56712]

Pathway: lipoprotein biosynthesis (diacylglyceryl transfer) (protein modification) in Methylocaldum marinum.
